Galactose metabolism in Lelliottia amnigena
Subsystem of Lelliottia_amnigena_S30_bc30_testmultiplegenomes (TheMEMOLab/SalmonMicrobialGenomeAtlas_SMGA), a genome-scale metabolic model of Lelliottia amnigena. It holds 10 reactions and 13 genes.

reaction | equation | compartment | EC | gene rule | PMID
GALCTND: galactonate dehydratase | D-Galactonate => 2-Dehydro-3-deoxy-D-galactonate + H2O | cytosol | 4.2.1.140, 4.2.1.6 | Lelliottia_amnigena_S30_bc30__testmultiplegenomes.RAST.CDS.2118 | -
DDGALK: 2-dehydro-3-deoxygalactonokinase | 2-Dehydro-3-deoxy-D-galactonate + ATP => 2-Dehydro-3-deoxy-D-galactonate 6-phosphate + ADP + H+ | cytosol | 2.7.1.178, 2.7.1.58 | Lelliottia_amnigena_S30_bc30__testmultiplegenomes.RAST.CDS.2120 | -
DDPGALA: 2-dehydro-3-deoxy-6-phosphogalactonate aldolase | 2-Dehydro-3-deoxy-D-galactonate 6-phosphate <=> Glyceraldehyde 3-phosphate + Pyruvate | cytosol | 4.1.2.21, 4.1.2.55 | Lelliottia_amnigena_S30_bc30__testmultiplegenomes.RAST.CDS.2119 | -
TGBPA: Tagatose-bisphosphate aldolase | D-Tagatose 1,6-biphosphate <=> Dihydroxyacetone phosphate + Glyceraldehyde 3-phosphate | cytosol | 4.1.2.40 | Lelliottia_amnigena_S30_bc30__testmultiplegenomes.RAST.CDS.2786 or Lelliottia_amnigena_S30_bc30__testmultiplegenomes.RAST.CDS.2780 | -
LACZ: b-galactosidase | H2O + Lactose => D-Galactose + D-glucose | cytosol | 3.2.1.108, 3.2.1.23 | Lelliottia_amnigena_S30_bc30__testmultiplegenomes.RAST.CDS.1154 | -
GALK: Galactokinase | ATP + D-Galactose => ADP + D-galactopyranose 1-phosphate + H+ | cytosol | - | Lelliottia_amnigena_S30_bc30__testmultiplegenomes.RAST.CDS.848 | -
GALT: Galactose-1-Phosphate Uridylyltransferase | D-galactopyranose 1-phosphate + H+ + UTP <=> Diphosphate + UDP-D-galactose(2-) | cytosol | 2.7.7.10, 2.7.7.64 | Lelliottia_amnigena_S30_bc30__testmultiplegenomes.RAST.CDS.847 | -
UDPG4E: UDPglucose 4-Epimerase | UDPglucose <=> UDP-D-galactose(2-) | cytosol | 5.1.3.2 | Lelliottia_amnigena_S30_bc30__testmultiplegenomes.RAST.CDS.846 or Lelliottia_amnigena_S30_bc30__testmultiplegenomes.RAST.CDS.4716 | -
UGLT: UDPglucose-Hexose-1-Phosphate Uridylyltransferase | D-galactopyranose 1-phosphate + UDPglucose <=> D-Glucose 1-phosphate + UDP-D-galactose(2-) | cytosol | 2.7.7.12 | Lelliottia_amnigena_S30_bc30__testmultiplegenomes.RAST.CDS.847 | -
GALU: UTP-Glucose-1-Phosphate Uridylyltransferase | D-Glucose 1-phosphate + H+ + UTP <=> Diphosphate + UDPglucose | cytosol | - | Lelliottia_amnigena_S30_bc30__testmultiplegenomes.RAST.CDS.4243 or Lelliottia_amnigena_S30_bc30__testmultiplegenomes.RAST.CDS.3823 or Lelliottia_amnigena_S30_bc30__testmultiplegenomes.RAST.CDS.3824 | -